A KEGG organism pathway
Organism: Myotis daubentonii (Daubenton's bat) (Eukaryotes > Animals > Mammals > Chiroptera)
Projected from a reference pathway through KEGG orthologs, so not all of it need apply to this organism.

## Genes
* NGFR (132218853): tumor necrosis factor receptor superfamily member 16 [K02583]
* 132211820: LOW QUALITY PROTEIN: membrane cofactor protein-like [K04007]
* 132221094: membrane cofactor protein-like [K04007]
* 132221249: membrane cofactor protein-like [K04007]
* CHRNA1 (132238511): nicotinic acetylcholine receptor alpha-1 [K04803]
* NCAM2 (132230012): neural cell adhesion molecule [K06491]
* NCAM1 (132240562): neural cell adhesion molecule [K06491]
* SLAMF1 (132220540): signaling lymphocytic activation molecule family member 1 [K06536]
* 132234658: C-type lectin domain family 4 member L/M [K06563]
* NECTIN4 (132220675): nectin-4 isoform X1 [K06593]
* 132218103: asialoglycoprotein receptor 1 [K10063]
* FCGR2B (132220311): low affinity immunoglobulin gamma Fc region receptor II-b isoform X1 [K12560]

The pathway described above: Virion - Ebolavirus, Lyssavirus and Morbillivirus - Myotis daubentonii (Daubenton's bat)
KEGG pathway mdt03265
Class: Genetic Information Processing > Information processing in viruses
